Carbohydrate-active enzymes of one genome, by CAZy family (locus or protein name [GenBank protein]).
Glycoside Hydrolases (GH) in 49 proteins; GlycosylTransferases (GT) in 41 proteins; Carbohydrate Esterases (CE) in 3 proteins; Carbohydrate-Binding Modules (CBM) in 12 proteins

GH1 (2): HFS90_00315 [QQI07586.1]; HFS90_04540 (BglA) [QQI08374.1]
GH3 (2): HFS90_14590 (NagZ) [QQI10221.1]; HFS90_09080 (BglX) [QQI09213.1]
GH4 (1): HFS90_13765 [QQI10072.1]
GH8 (1): HFS90_01110 (BcsZ) [QQI07734.1]
GH13 (4): HFS90_00855 [QQI07688.1]; HFS90_21255 (TreC) [QQI11430.1]; HFS90_10185 (AmyA) [QQI09410.1]; HFS90_12290 (TreY) [QQI09803.1]
GH18+CBM5 (1): HFS90_20350 [QQI11271.1]
GH19 (2): HFS90_14320 [QQI10170.1]; HFS90_06450 [QQI08717.1]
GH19+CBM73 (1): HFS90_19190 [QQI11053.1]
GH23 (5): HFS90_04225 (MltC) [QQI08313.1]; HFS90_05435 (IagB) [QQI08540.1]; HFS90_20530 (SltY) [QQI11306.1]; HFS90_06665 (MltF) [QQI08760.1]; HFS90_10960 (EmtA) [QQI09555.1]
GH23+CBM50+CBM50 (1): HFS90_19055 (MltD) [QQI11032.1]
GH24 (2): HFS90_01170 (fragment) [QQI07745.1]; HFS90_07805 [QQI11996.1]
GH30 (1): HFS90_21380 (SrfJ) [QQI11455.1]
GH31 (3): HFS90_00435 (YicI) [QQI07606.1]; HFS90_20230 [QQI11248.1]; HFS90_23325 [QQI11799.1]
GH33 (1): HFS90_14090 [QQI10130.1]
GH37 (2): HFS90_01180 (TreF) [QQI07747.1]; HFS90_10975 [QQI12021.1]
GH43 (1): HFS90_19685 [QQI11146.1]
GH73 (2): HFS90_00860 [QQI07689.1]; HFS90_14725 (FlgJ) [QQI10247.1]
GH77 (1): HFS90_01625 (MalQ) [QQI07829.1]
GH102 (1): HFS90_04845 (MltA) [QQI08430.1]
GH103 (1): HFS90_05665 (MltB) [QQI08586.1]
GH105 (1): HFS90_10440 [QQI09456.1]
GH108 (1): HFS90_20360 [QQI11273.1]
GH127 (1): HFS90_00780 [QQI07673.1]
GH186 (2): HFS90_14890 (MdoG) [QQI10277.1]; HFS90_11950 [QQI09739.1]
GHnc (4): HFS90_03800 [QQI08236.1]; HFS90_00180 [QQI07561.1]; HFS90_24690 [QQI12228.1]; HFS90_14640 (YceG) [QQI10231.1]
GT1 (1): HFS90_05955 (IroB) [QQI08636.1]
GT2 (8): HFS90_01100 (BcsA) [QQI07732.1]; HFS90_00640 [QQI07645.1]; HFS90_09395 (WcaE) [QQI09272.1]; HFS90_09510 [QQI09295.1]; HFS90_17590 [QQI10766.1]; HFS90_14885 (MdoH) [QQI10276.1]; HFS90_09375 (WcaA) [QQI09268.1]; HFS90_08490 (ArnC) [QQI09101.1]
GT4 (7): HFS90_00565 [QQI07630.1]; HFS90_00605 [QQI07638.1]; HFS90_00580 (WaaB) [QQI07633.1]; HFS90_09470 [QQI09287.1]; HFS90_09450 (WcaL) [QQI09283.1]; HFS90_09385 (WcaC) [QQI09270.1]; HFS90_09420 (WcaI) [QQI09277.1]
GT5 (1): HFS90_01520 (GlgA) [QQI07809.1]
GT8 (2): HFS90_00590 (RfaJ) [QQI07635.1]; HFS90_00585 (WaaO) [QQI07634.1]
GT9 (3): HFS90_00620 (RfaF) [QQI07641.1]; HFS90_00615 (RfaC) [QQI07640.1]; HFS90_00560 (RfaQ) [QQI07629.1]
GT11 (1): HFS90_09515 [QQI09296.1]
GT19 (1): HFS90_19210 (LpxB) [QQI11057.1]
GT20 (1): HFS90_10355 (OtsA) [QQI09440.1]
GT26 (1): HFS90_23740 (RffM) [QQI11865.1]
GT28 (1): HFS90_19795 (MurG) [QQI11168.1]
GT30 (1): HFS90_00555 (WaaA) [QQI07628.1]
GT35 (2): HFS90_01525 (GlgP) [QQI07810.1]; HFS90_01620 (MalP) [QQI07828.1]
GT51 (4): HFS90_01725 (MrcA) [QQI07849.1]; HFS90_02560 (MtgA) [QQI08006.1]; HFS90_06845 (PbpC) [QQI08796.1]; HFS90_19405 (MrcB) [QQI11094.1]
GT56 (1): HFS90_23750 [QQI11867.1]
GT73 (1): HFS90_00600 (WaaZ) [QQI07637.1]
GT83 (1): HFS90_08475 (ArnT) [QQI09098.1]
GT119 (2): HFS90_19800 (FtsW) [QQI11169.1]; HFS90_17185 (MrdB) [QQI10690.1]
GT120 (1): HFS90_23745 (WzyE) [QQI11866.1]
GT121 (1): HFS90_00610 (RfaL) [QQI07639.1]
CE8 (1): HFS90_16510 [QQI10573.1]
CE9 (1): HFS90_16965 (NagA) [QQI10654.1]
CE11 (1): HFS90_19765 (LpxC) [QQI11162.1]
CBM34+GH13 (1): HFS90_18370 (MalZ) [QQI10914.1]
CBM48+GH13 (4): HFS90_01510 (GlgX) [QQI07807.1]; HFS90_01505 (GlgB) [QQI07806.1]; HFS90_12295 (GlgX) [QQI09804.1]; HFS90_12285 (TreZ) [QQI09802.1]
CBM50 (4): HFS90_04605 [QQI08387.1]; HFS90_05170 (NlpD) [QQI08492.1]; HFS90_05850 (LysM) [QQI08616.1]; HFS90_10545 (MepM) [QQI09477.1]

Together, these records describe Salmonella enterica subsp. enterica serovar Worthington CVM 30148.